# TGF-beta signaling pathway - Misgurnus anguillicaudatus (oriental weatherfish)
KEGG pathway manu04350
Organism: Misgurnus anguillicaudatus (oriental weatherfish) (Eukaryotes > Animals > Fishes > Cypriniformes)
Genes are placed on KEGG's reference pathway by orthology. The organism may not use every step.
Class: Environmental Information Processing > Signal transduction

[Interactions and regulation (reference wiring, genes placed by orthology)]
Key: -> activation, -| inhibition, => induced expression, =| repressed expression, --- binding, -+- dissociation, ..> indirect effect, -/- lost interaction, ... state change.
bmp16 group (bmp16, bmp4, bmp6, 129441411 [BMP2]) -> bmpr1aa group (bmpr1aa, bmpr1ab, bmpr1ba, bmpr1bb, acvr1l, 129451718 [ACVR1])
bmpr1aa group -> smad1/smad5/smad9 (phosphorylation)
bmpr1aa group --- bmpr2a group (bmpr2a, bmpr2b, acvr2ab, acvr2aa); the complex of hjv + neo1b/neo1a
the complex of smad4b group (smad4b, smad4a, smad10b, smad10a) + smad1/smad5/smad9 => hamp
the complex of Fe3+ + tfa -> tfr1b/tfr1a
tfr1b/tfr1a -> tfr2
tfr2 --- hjv
Fe3+ --- tfa
neo1b/neo1a --- hjv
rgma/rgmd/rgmb --- bmpr1aa group
smad1/smad5/smad9 -> smad4b group
grem2a group (grem2a, grem1b, grem2b, grem1a) -| bmp4 group (bmp16, bmp4, bmp5, bmp6, bmp7a, bmp7b, bmp8a, gdf5, gdf6a, gdf6b, gdf7, amh, 129441411 [BMP2])
bmp4 group -> bmpr2a/bmpr2b
nbl1/129453240 [NBL1] -| bmp4 group
bmp16/bmp4/129441411 [BMP2] -> bmpr1aa group
141351145 [NOG] -| bmp4 group
bambia/bambib -| bmpr1aa group
the complex of smad4b group + smad1/smad5/smad9 => id1 group (id1, id2a, id2b, id3, id4, 141362540 [ID2])
mapk3/mapk1 -| smad1/smad5/smad9; smad2/smad3b/smad3a
smad2/smad3b/smad3a -> smad4b group
tmem53/129419507 [TMEM53] -| smad1/smad5/smad9
lemd3 -| smad1/smad5/smad9; smad2/smad3b/smad3a
thbs1a/thbs1b -| ltbp1
ltbp1 -| tgfb1b group (tgfb1b, tgfb1a, tgfb5, tgfb2, tgfb3)
tgfb1b group -> tgfbr2b/tgfbr2l
tgfbr2b/tgfbr2l -> rhocb group (rhocb, rhoab, rhoaa, rhoac, rhoca, 129453223 [RHOA]); ppp2r1bb group (ppp2r1bb, ppp2r1ba, ppp2caa, ppp2cab, ppp2cb)
ppp2r1bb group -> rps6kb1b/rps6kb1a/129420992 [RPS6KB] (dephosphorylation)
rhocb group -> rock1
dcn -| tgfb1b group
ifng1 -> smad6b/smad6a/smad7 (indirect effect)
smad6b/smad6a/smad7 -| smad2/smad3b/smad3a; smad1/smad5/smad9
smad6b/smad6a/smad7 --- smurf1/smurf2
smurf1/smurf2 -| the complex of tgfbr2b/tgfbr2l + tgfbr1b/tgfbr1a
tnfa -> smad6b/smad6a/smad7 (indirect effect)
bambia/bambib -| tgfbr1b/tgfbr1a
tgfbr1b/tgfbr1a -> smad2/smad3b/smad3a (phosphorylation)
zfyve9b/zfyve9a/zfyve16 -+- smad2/smad3b/smad3a
the complex of smad4b group + smad2/smad3b/smad3a -> the complex of tfdp1b/tfdp1a + e2f4/e2f5 + rbl1
the complex of tfdp1b/tfdp1a + e2f4/e2f5 + rbl1 =| myca/mycb
the complex of skp1 + cul1b/cul1a + rbx1 -| smad2/smad3b/smad3a
skia/skib --- the complex of ncor1 + skilb/skila + hdac1 + sin3aa/sin3ab
the complex of skia/skib + ncor1 + skilb/skila + hdac1 + sin3aa/sin3ab -| smad4b group
fmodb/fmoda -| tgfb1b group
emp3a/emp3b --- tgfbr2b/tgfbr2l
lrrc32/nrros -> tgfb1b group (binding/association)
tgif1/tgif2 -| smad2/smad3b/smad3a
fsta/fstb -| inhbaa/inhbab
inhbaa/inhbab -> acvr2ab group (acvr2ab, acvr2aa, acvr2ba, acvr2bb)
inhbaa/inhbab -| tgfb1b group; ndr2/ndr1
ndr2/ndr1 -> acvr2ab group
lft2/lft1 -| tgfb1b group; ndr2/ndr1
bambia/bambib -| acvr1l group (acvr1l, acvr1ba, acvr1bb, 129451718 [ACVR1])
acvr1l group -> smad2/smad3b/smad3a (phosphorylation)
acvr1ba/acvr1bb/acvr1c -> smad2/smad3b/smad3a (phosphorylation)
the complex of smad4b group + smad2/smad3b/smad3a => pitx2

[Genes]
skp1 (129423742): S-phase kinase-associated protein 1 [K03094]
tnfa (129455201): tumor necrosis factor superfamily, member 2 [K03156]
cul1b (129425702): cullin 1 [K03347]
cul1a (129441675): cullin 1 [K03347]
ppp2r1bb (129437972): serine/threonine-protein phosphatase 2A 65 kDa regulatory subunit A beta isoform [K03456]
ppp2r1ba (129440863): protein phosphatase 2, regulatory subunit A, beta a [K03456]
rbx1 (129436478): E3 ubiquitin-protein ligase RBX1 [K03868; EC 2.3.2.32]
mapk3 (129436222): mitogen-activated protein kinase 3 [K04371; EC 2.7.11.24]
mapk1 (129439715): mitogen-activated protein kinase 1 isoform X1 [K04371; EC 2.7.11.24]
myca (129425893): transcriptional regulator Myc-A [K04377]
mycb (129442068): transcriptional regulator Myc-B [K04377]
ppp2caa (129422159): protein phosphatase 2 catalytic subunit alpha a [K04382; EC 3.1.3.16]
ppp2cab (129423737): serine/threonine-protein phosphatase 2A catalytic subunit alpha isoform [K04382; EC 3.1.3.16]
ppp2cb (129445835): serine/threonine-protein phosphatase 2A catalytic subunit beta isoform [K04382; EC 3.1.3.16]
tgfbr2b (129448464): TGF-beta receptor type-2 [K04388; EC 2.7.11.30]
tgfbr2l (129451707): TGF-beta receptor type-2 [K04388; EC 2.7.11.30]
ep300a (129421019): histone acetyltransferase p300 isoform X1 [K04498; EC 2.3.1.48]
ep300b (129436466): LOW QUALITY PROTEIN: histone acetyltransferase p300 [K04498; EC 2.3.1.48]
crebbpb (129436652): CREB binding protein b isoform X1 [K04498; EC 2.3.1.48]
crebbpa (129453160): CREB-binding protein isoform X1 [K04498; EC 2.3.1.48]
141362798: histone lysine acetyltransferase CREBBP-like isoform X1 [K04498; EC 2.3.1.48]
smad2 (129447399): mothers against decapentaplegic homolog 2 isoform X1 [K04500]
smad4b (129439594): mothers against decapentaplegic homolog 4 [K04501]
smad4a (129446398): mothers against decapentaplegic homolog 4 [K04501]
smad10b (129448103): mothers against decapentaplegic homolog 4 [K04501]
smad10a (129454416): mothers against decapentaplegic homolog 4 [K04501]
rhocb (129413969): rho-related GTP-binding protein RhoA-D [K04513]
rhoab (129413970): rho-related GTP-binding protein RhoA-B [K04513]
rhoaa (129414387): rho-related GTP-binding protein RhoA-A [K04513]
rhoac (129431475): rho-related GTP-binding protein RhoA-C [K04513]
rhoca (129450350): ras homolog family member Ca [K04513]
129453223: rho-related GTP-binding protein RhoA-B-like [K04513]
rock1 (129442767): rho-associated protein kinase 1 isoform X1 [K04514; EC 2.7.11.39]
ncor1 (129440582): nuclear receptor corepressor 1 isoform X1 [K04650]
141351145: noggin-2-like [K04658]
dcn (129432585): decorin [K04660]
fsta (129440547): follistatin [K04661]
fstb (129447314): follistatin [K04661]
bmp4 (129417753): bone morphogenetic protein 4 [K04662]
bmp5 (129416665): bone morphogenetic protein 5 [K04663]
gdf5 (129451259): growth differentiation factor 5 [K04664]
amh (129454054): anti-mullerian hormone [K04665]
ndr2 (129421214): nodal [K04666]
ndr1 (129424041): nodal [K04666]
inhbaa (129426372): inhibin beta A chain [K04667]
inhbab (129442321): inhibin beta A chain [K04667]
lft2 (129418071): left-right determination factor [K04668]
lft1 (129429890): left-right determination factor [K04668]
acvr2ab (129450435): activin receptor type-2A [K04670; EC 2.7.11.30]
acvr2aa (129451491): activin receptor type-2A isoform X1 [K04670; EC 2.7.11.30]
bmpr2a (129450335): bone morphogenetic protein receptor type-2a [K04671; EC 2.7.11.30]
bmpr2b (129451878): bone morphogenetic protein receptor type-2 [K04671; EC 2.7.11.30]
bmpr1aa (129415634): bone morphogenetic protein receptor, type IAa isoform X1 [K04673; EC 2.7.11.30]
bmpr1ab (129420308): bone morphogenetic protein receptor, type IAb isoform X1 [K04673; EC 2.7.11.30]
tgfbr1b (129425572): TGF-beta receptor type-1b [K04674; EC 2.7.11.30]
tgfbr1a (129442288): TGF-beta receptor type-1a [K04674; EC 2.7.11.30]
acvr1l (129442890): activin receptor type-1 [K04675; EC 2.7.11.30]
129451718: activin receptor type-1-like [K04675; EC 2.7.11.30]
smad1 (129444445): mothers against decapentaplegic homolog 1 [K04676]
smad6b (129418890): mothers against decapentaplegic homolog 6 [K04677]
smad6a (129444084): mothers against decapentaplegic homolog 6 [K04677]
smurf1 (129432635): E3 ubiquitin-protein ligase SMURF1 isoform X1 [K04678; EC 2.3.2.26]
smurf2 (129436484): E3 ubiquitin-protein ligase SMURF2 [K04678; EC 2.3.2.26]
zfyve9b (129428226): zinc finger FYVE domain-containing protein 9 isoform X1 [K04679]
zfyve9a (129442459): LOW QUALITY PROTEIN: zinc finger FYVE domain-containing protein 9 [K04679]
zfyve16 (129446432): zinc finger FYVE domain-containing protein 16 isoform X1 [K04679]
id1 (129427968): DNA-binding protein inhibitor ID-1 [K04680]
rbl1 (129450774): retinoblastoma-like protein 1 [K04681]
e2f4 (129434171): transcription factor E2F4 [K04682]
e2f5 (129442090): transcription factor E2F5 [K04682]
tfdp1b (129445157): transcription factor Dp-1b isoform X1 [K04683]
tfdp1a (129452170): transcription factor Dp-1a [K04683]
sp1 (129427237): transcription factor Sp1 isoform X1 [K04684]
pitx2 (129422208): pituitary homeobox 2 isoform X1 [K04686]
ifng1 (129432285): interferon gamma [K04687]
129420992: ribosomal protein S6 kinase beta-2-like [K04688; EC 2.7.11.1]
rps6kb1b (129437869): ribosomal protein S6 kinase beta-1 [K04688; EC 2.7.11.1]
rps6kb1a (129446890): ribosomal protein S6 kinase beta-1 [K04688; EC 2.7.11.1]
hdac1 (129455617): histone deacetylase 1 isoform X1 [K06067; EC 3.5.1.98]
tfr1b (129425533): transferrin receptor 1b [K06503]
tfr1a (129442563): transferrin receptor 1a [K06503]
neo1b (129433582): neogenin isoform X6 [K06766]
neo1a (129451453): neogenin 1a isoform X1 [K06766]
fbn1 (129419782): fibrillin 1 [K06825]
rgmb (129441127): RGM domain family member B [K06847]
fmodb (129413646): fibromodulin [K08121]
fmoda (129427725): fibromodulin [K08121]
bambia (129421243): BMP and activin membrane-bound inhibitor [K10162]
bambib (129442569): BMP and activin membrane-bound inhibitor [K10162]
sin3aa (129433841): SIN3 transcription regulator family member Aa [K11644]
sin3ab (129447116): paired amphipathic helix protein Sin3a [K11644]
tgfb1b (129423621): transforming growth factor beta-1 [K13375]
tgfb1a (129437532): transforming growth factor beta-1 [K13375]
tgfb5 (129422680): transforming growth factor beta-2 [K13376]
tgfb2 (129447838): transforming growth factor beta-2 [K13376]
tgfb3 (129418199): transforming growth factor beta-3 [K13377]
acvr1ba (129430805): activin A receptor type 1Ba [K13567; EC 2.7.11.30]
acvr1bb (129450179): activin receptor type-1B [K13567; EC 2.7.11.30]
acvr1c (129451559): activin receptor type-1C isoform X1 [K13568; EC 2.7.11.30]
bmpr1ba (129439597): bone morphogenetic protein receptor type-1B [K13578; EC 2.7.11.30]
bmpr1bb (129446390): bone morphogenetic protein receptor, type IBb isoform X1 [K13578; EC 2.7.11.30]
acvr2ba (129426224): LOW QUALITY PROTEIN: activin receptor type-2B [K13596; EC 2.7.11.30]
acvr2bb (129441764): activin receptor type-2B [K13596; EC 2.7.11.30]
tfa (129442444): transferrin [K14736]
bmp6 (129425699): bone morphogenetic protein 6 [K16620]
bmp7a (129427262): bone morphogenetic protein 7 [K16621]
bmp7b (129431115): bone morphogenetic protein 7 [K16621]
bmp8a (129412692): bone morphogenetic protein 8 [K16622]
smad5 (129422413): mothers against decapentaplegic homolog 5 [K16790]
smad9 (129446776): mothers against decapentaplegic homolog 9 [K16791]
thbs1a (129416976): thrombospondin 1 [K16857]
thbs1b (129429438): thrombospondin 1 [K16857]
id2a (129418087): DNA-binding protein inhibitor ID-2a [K17693]
id2b (129428979): DNA-binding protein inhibitor ID-2b [K17693]
141362540: DNA-binding protein inhibitor ID2 [K17693]
id3 (129417944): DNA-binding protein inhibitor ID-3 [K17694]
id4 (129449055): DNA-binding protein inhibitor ID-4 [K17695]
skilb (129426507): Ski-like protein [K18499]
skila (129441886): Ski-like protein [K18499]
tgif1 (129425900): homeobox protein TGIF1 [K19383]
lemd3 (129431667): inner nuclear membrane protein Man1 [K19410]
tgif2 (129450148): homeobox protein TGIF2 [K19553]
129453240: neuroblastoma suppressor of tumorigenicity 1 [K19558]
nbl1 (141363049): neuroblastoma suppressor of tumorigenicity 1 [K19558]
ltbp1 (129417229): latent transforming growth factor beta binding protein 1 [K19559]
smad7 (129423824): mothers against decapentaplegic homolog 7 [K19631]
gdf6a (129448452): growth differentiation factor 6 [K20012]
gdf6b (129455478): growth differentiation factor 6 [K20012]
gdf7 (129417564): growth differentiation factor 7 [K20013]
bmp16 (129419187): bone morphogenetic protein 16 [K21283]
129441411: bone morphogenetic protein 2 [K21283]
rgma (129418795): repulsive guidance molecule A [K23096]
rgmd (129453623): repulsive guidance molecule A [K23096]
hjv (129449098): hemojuvelin [K23100]
hamp (129448220): hepcidin [K23106]
grem2a (129417302): gremlin [K23318]
grem1b (129417853): gremlin [K23318]
grem2b (129420833): gremlin [K23318]
grem1a (129429060): gremlin [K23318]
129419672: thrombospondin type-1 domain-containing protein 4 [K23377]
adamtsl7 (129444686): thrombospondin type-1 domain-containing protein 4 [K23377]
smad3b (129419215): mothers against decapentaplegic homolog 3b [K23605]
smad3a (129444055): mothers against decapentaplegic homolog 3a [K23605]
tfr2 (129430362): transferrin receptor protein 2 [K23910]
emp3a (129427454): epithelial membrane protein 3 [K26257]
emp3b (129430621): epithelial membrane protein 3 [K26257]
lrrc32 (129446363): transforming growth factor beta activator LRRC32 [K26316]
nrros (129426309): transforming growth factor beta activator LRRC33 [K26317]
skia (129413812): Ski oncogene [K26503]
skib (129427612): Ski oncogene [K26503]
129419507: transmembrane protein 53 [K28359]
tmem53 (129442038): transmembrane protein 53 [K28359]
